Ubiquinone and other terpenoid-quinone biosynthesis in unclassified Oscillibacter (metagenomic species pangenome msp_0861)
Subsystem of Gut microbiome atlas model msp_0861, a genome-scale metabolic model of unclassified Oscillibacter (metagenomic species pangenome msp_0861). It holds 7 reactions.
The model file names no subsystems; reactions are grouped by the subsystem or pathway that their identifiers have in BiGG, VMH, KEGG or MetaCyc, so a group may be only a fragment of its pathway.

1. L-Tyrosine:2-oxoglutarate aminotransferase, EC 2.6.1.1, 2.6.1.1, 2.6.1.9, 2.6.1.5, 2.6.1.57, 2.6.1.9
   2-Oxoglutarate + L-Tyrosine <-> L-Glutamate + p-hydroxyphenylpyruvate  (cytosol)

2. rxn03397, EC 2.1.1.-
   S-Adenosyl-L-methionine + 2-Octaprenyl-6-methoxy-1,4-benzoquinone -> S-Adenosyl-homocysteine + H+ + 2-Octaprenyl-3-methyl-6-methoxy-1,4-benzoquinone  (cytosol)

3. rxn04674, EC 2.1.1.-
   S-Adenosyl-L-methionine + Demethylphylloquinone -> S-Adenosyl-homocysteine + H+ + Vitamin K1  (cytosol)

4. S-adenosyl-L-methionine:gamma-tocopherol 5-O-methyltransferase, EC 2.1.1.95
   S-Adenosyl-L-methionine + gamma-Tocopherol -> S-Adenosyl-homocysteine + H+ + Vitamin E  (cytosol)

5. s-adenosylmethione:2-demethylmenaquinol methyltransferase, EC 2.1.1.-
   S-Adenosyl-L-methionine + H+ + 2dmmq7 -> S-Adenosyl-homocysteine + mql7  (cytosol)

6. rxn07335, EC 2.1.1.95
   S-Adenosyl-L-methionine + delta-Tocopherol -> S-Adenosyl-homocysteine + H+ + beta-Tocopherol  (cytosol)

7. 2-succinyl-6-hydroxy-2,4-cyclohexadiene-1-carboxylate synthase, EC 4.2.99.20
   2-Succinyl-5-enolpyruvyl-6-hydroxy-3-cyclohexene-1-carboxylate -> Pyruvate + SHCHC  (cytosol)